Organism: Quercus lobata
Source: MapMan bin assignment (PLAZA 5.0)

Sensing and signalling (5):
- LOC115973181 (phytochrome B-like)
- LOC115975570 (cyclic nucleotide-gated ion channel 2-like)
- LOC115975584 (cyclic nucleotide-gated ion channel 2-like)
- LOC115993774 (phytochrome B)
- PTAC12 (plastid transcriptionally active 12)

Heat (4):
HSFA1D, CLPB4, HSP101, CLPB3

Cold (23):
- LOC115957722 (dehydration-responsive element-binding protein 1D-like)
- LOC115957692 (dehydration-responsive element-binding protein 1B-like)
- LOC115957329 (cold-responsive protein kinase 1-like)
- LOC115969597 (glycine-rich protein 2-like)
- LOC115960330 (cold shock protein 2-like)
- LOC115960778 (dehydration-responsive element-binding protein 1A-like)
- ICE1 (basic helix-loop-helix (bHLH) DNA-binding superfamily protein)
- LOC115964120 (transcription factor ICE1-like)
- LOC115958159 (dehydration-responsive element-binding protein 1A-like)
- LOC115993637 (dehydration-responsive element-binding protein 1B-like)
- LOC115994590 (dehydration-responsive element-binding protein 1B-like)
- LOC115958158 (dehydration-responsive element-binding protein 1D-like)
- LOC115960012 (GPCR-type G protein 2)
- LOC115959719 (dehydration-responsive element-binding protein 1B-like)
- QL06p044813
- QL08p055576
- LOC115984526 (Protein kinase superfamily protein)
- LOC115994143 (dehydration-responsive element-binding protein 1B-like)
- LOC115971854 (dehydration-responsive element-binding protein 1A-like)
- LOC115969102 (dehydration-responsive element-binding protein 1B-like)
- LOC115993854 (dehydration-responsive element-binding protein 1B-like)
- LOC115959720 (dehydration-responsive element-binding protein 1B-like)
- QL09p015560

MapMan bin: External stimuli response > temperature
Identifier: 26.4
Parent bin: External stimuli response
Child terms with annotated genes: External stimuli response > temperature > sensing and signalling (5); External stimuli response > temperature > heat response (4); External stimuli response > temperature > cold response (23)
